Organism: Tepidicella xavieri. Proteins placed by automatic annotation (unreviewed entries).

Member: phenylacetate--CoA ligase (EC 6.2.1.30). Genes: DFR43_12016 (A0A4R6TY22)
  2-phenylacetate + ATP + CoA = phenylacetyl-CoA + AMP + diphosphate [RHEA:20956]

Pathway: phenylacetate degradation (aromatic compound metabolism) in Tepidicella xavieri.
